Ppp1r9b
Organism: Rattus norvegicus (translated from human by orthology)
Evidence: text mining, prediction, high-throughput screens or automatic expansion of pathway diagrams; not curated as such by hand
Identifier: O35274
Protein name: Neurabin-2

Text-mined or predicted regulation:
1. Prkcb (Protein kinase C beta type) acts on Ppp1r9b [NetworKIN; PMID 17570479]
2. Rps6ka3 acts on Ppp1r9b [NetworKIN; PMID 17570479]
3. Gata4 (Transcription factor GATA-4) induces transcription of Ppp1r9b [ExTRI; PMID 21184844]
4. Sp1 (Transcription factor Sp1) induces transcription of Ppp1r9b [ExTRI; PMID 21184844]
5. Transcription factors without a cited paper, each regulates transcription of Ppp1r9b: A0A8I5ZMQ8 [ENCODE-proximal, PAZAR, DoRothEA confidence D]; A0A8I6AMA1, A6HTZ6, A6JL60, Bhlhe40, E2f6, Esrra, Etv1, Mbd3, Srebf2, Zc3h8, Zeb1, Zfp318, Znf740 [ReMap, DoRothEA confidence D]; Egr1, Ets1 [PAZAR, ReMap, DoRothEA confidence B]; Fli1, Lyl1, Zbtb7a [ARACNe-GTEx, ReMap, DoRothEA confidence C]; Fos, Gata2, Hnf4a, Tfap2c, Zfp263 [PAZAR, DoRothEA confidence D]; Hinfp [HOCOMOCO, ReMap, DoRothEA confidence C]; Maz [ARACNe-GTEx, HOCOMOCO, ReMap, DoRothEA confidence B]
6. Phosphorylation at Ser15 by Cdk5 [REACH; PMID 15980451]
7. Phosphorylation at Ser17 by Mapk1 [REACH; PMID 15980451]
8. Phosphorylation at Ser94 by Prkcb [KEA; PMID 17570479]
9. Phosphorylation at Ser100 by Rps6ka3 [KEA; PMID 17570479]
10. Phosphorylation at Ser205 by Cdk5 [REACH; PMID 15980451]